# Chloroalkane and chloroalkene degradation - Natranaeroarchaeum sulfidigenes
KEGG pathway hara00625
Organism: Natranaeroarchaeum sulfidigenes (Prokaryotes > Archaea > Methanobacteriota > Natranaeroarchaeum)
Genes are placed on KEGG's reference pathway by orthology. The organism may not use every step.
Class: Metabolism > Xenobiotics biodegradation and metabolism

Reactions:
- Formaldehyde => Formate. Formaldehyde + NAD+ + H2O <=> Formate + NADH + H+ (R00604, EC 1.2.1.46). Catalysed by glutathione-independent formaldehyde dehydrogenase: tdh2 (AArcS_1773).
- Chloroacetaldehyde => Chloroacetic acid. Chloroacetaldehyde + NAD+ + H2O <=> Chloroacetic acid + NADH + H+ (R05286, EC 1.2.1.3). Catalysed by aldehyde dehydrogenase (NAD+): putA3 (AArcS_2069).
- trans-3-Chloroallyl aldehyde => trans-3-Chloroacrylic acid. trans-3-Chloroallyl aldehyde + H2O <=> trans-3-Chloroacrylic acid + 2 H+ (R05237, EC 1.2.1.3). Catalysed by aldehyde dehydrogenase (NAD+): putA3.
- cis-3-Chloroallyl aldehyde => cis-3-Chloroacrylic acid. cis-3-Chloroallyl aldehyde + H2O <=> cis-3-Chloroacrylic acid + 2 H+ (R05238, EC 1.2.1.3). Catalysed by aldehyde dehydrogenase (NAD+): putA3.
